EMBL GEMs Nocardiopsis gilva YIM 90087: genome-scale metabolic model of Nocardiopsis gilva YIM 90087
Built automatically with CarveMe from the RefSeq genome (Machado et al. 2018, PMID 30192979).

The model has 1571 reactions, 1116 metabolites and 889 genes. Metabolites by compartment: cytosol 804, periplasm 157, extracellular space 155.
The model file names no subsystems; reactions are grouped by the subsystem or pathway that their identifiers have in BiGG, VMH, KEGG or MetaCyc, so a group may be only a fragment of its pathway.

Subsystems (reactions, genes):
- Exchange and demand reactions: 155, 0
- Transport, Inner Membrane: 111, 66
- Cofactor and Prosthetic Group Biosynthesis: 111, 106
- Cell Envelope Biosynthesis: 111, 49
- Glycerophospholipid metabolism: 98, 23
- Nucleotide Salvage Pathway: 91, 60
- Transport: 79, 101
- Alternate Carbon Metabolism: 69, 77
- Transport, Outer Membrane Porin: 66, 6
- Membrane Lipid Metabolism: 53, 31
- Inorganic Ion Transport and Metabolism: 36, 23
- Transport, extracellular: 35, 25
- Arginine and proline metabolism: 34, 35
- Murein Recycling: 22, 9
- Reactions with no subsystem: 20, 12
- Tyrosine, Tryptophan, and Phenylalanine Metabolism: 20, 26
- Purine and Pyrimidine Biosynthesis: 19, 25
- Valine, leucine, and isoleucine metabolism: 18, 15
- Oxidative Phosphorylation: 18, 31
- Glycolysis / Gluconeogenesis: 18, 27
- Methionine Metabolism: 14, 14
- Histidine metabolism: 14, 17
- Folate Metabolism: 14, 14
- Membrane Metabolism: 13, 2
- Threonine and Lysine Metabolism: 13, 19
- Transport, Outer Membrane: 11, 3
- Nitrogen metabolism: 11, 11
- Fatty Acid Metabolism: 11, 7
- Glycine and Serine Metabolism: 10, 15
- Pentose phosphate pathway: 10, 13
- Murein Biosynthesis: 10, 8
- Pyruvate metabolism: 9, 10
- Cysteine Metabolism: 9, 17
- Carbohydrates and related molecules: 8, 4
- Citric Acid Cycle: 8, 12
- 4 hydroxyphenylacetate catabolism: 7, 4
- Alanine and Aspartate Metabolism: 7, 8
- Aromatic Compound degradation: 7, 5
- Phosphate and sulfur: 7, 1
- Anaplerotic Reactions: 7, 8
- PHAs Metabolism: 6, 1
- Aromatic Compounds Degradation, B Ketoadipate pathway: 6, 6
- Redox Metabolism: 6, 5
- Lysine metabolism: 6, 7
- Fatty acid activation: 6, 6
- Lipids: 5, 4
- Sulfur metabolism: 5, 4
- Other Amino Acid Metabolism: 5, 5
- Amino acids and related molecules: 5, 4
- Vitamins and Cofactor Biosynthesis: 4, 5
- TCA cycle: 4, 6
- Amino Acid Metabolism: 4, 6
- Methylglyoxal Metabolism: 4, 7
- Membrane bioenergetics: 4, 6
- Valine, leucine and isoleucine degradation: 4, 2
- Central Metabolism: 4, 7
- Glutamate metabolism: 4, 4
- Glycine, serine, alanine, and threonine metabolism: 4, 3
- Aromatic Acid Breakdown: 3, 2
- Tyrosine metabolism: 3, 2
- Fatty Acid Degradation: 3, 7
- Propanoate metabolism: 3, 8
- Nucleotides and nucleic acids: 3, 0
- Glycerolipid metabolism: 3, 5
- Purine metabolism: 3, 3
- Glycine, serine and threonine metabolism: 3, 4
- Pyrimidine metabolism: 3, 2
- Glyoxylate and dicarboxylate metabolism: 3, 6
- Pentose and glucuronate interconversions: 3, 2
- Nucleotide Metabolism: 2, 2
- Nucleotides: 2, 3
- Purine synthesis: 2, 1
- Coenzymes and prosthetic groups: 2, 2
- Starch and sucrose metabolism: 2, 2
- Butanoate metabolism: 2, 3
- Folate biosynthesis: 2, 1
- Riboflavin metabolism: 2, 1
- Respiratory chain: 2, 3
- Galactose metabolism: 2, 0
- Glyoxylate Metabolism: 2, 2
- Channel-type facilitator: 2, 6
- Mannitol Metabolism: 2, 1
- Sugar Metabolism: 2, 2
- NAD Metabolism: 2, 2
- Biomass and maintenance functions: 2, 3
- Gluconeogenesis: 2, 4
- Ubiquinone and other terpenoid-quinone biosynthesis: 1, 1
- Benzoate degradation: 1, 3
- Urea cycle and metabolism of amino groups: 1, 1
- Aminosugars metabolism: 1, 1
- Transport of unknown mechanism: 1, 0
- Thiamine metabolism: 1, 1
- IMP Biosynthesis: 1, 3
- beta-Alanine metabolism: 1, 0
- Urea cycle/amino group metabolism: 1, 1
- Alternate Carbon and Nitrogen source, Amines and Polyamines Metabolism: 1, 2
- UTP/CTP de novo Synthesis: 1, 1
- Phenylacetyl-CoA pathway: 1, 3
- Methane metabolism: 1, 2
- Wood Ljungadhl Pathway: 1, 1
- Photosynthesis: 1, 0
- One carbon pool by folate: 1, 2
- Putative Transporters: 1, 1
- Calvin cycle/Pentose phosphate pathway: 1, 1
- Terpenoid backbone biosynthesis: 1, 1
- Fructose and mannose metabolism: 1, 3
- Inositol phosphate metabolism: 1, 1
- 1 2 Propanediol Catabolism: 1, 1
- Inositol Metabolism: 1, 1
- Other: 1, 0
- Glutathione metabolism: 1, 1
- Phenylalanine metabolism: 1, 5
- CoA Biosynthesis: 1, 1
- Alternate Carbon source: 1, 0
- Cofactor Metabolism: 1, 1
- Alanine, aspartate and glutamate metabolism: 1, 1
- Oxidoreduction of electron transfer metabolites: 1, 1
- Lipopolysaccharide biosynthesis: 1, 1
- Cofactor and Prosthetic Group Metabolism: 1, 4
- Tryptophan metabolism: 1, 5

Biomass reaction Biomass reaction: 0.000215957 10-Formyltetrahydrofolate + 0.497466 L-Alanine + 0.000215957 S-Adenosyl-L-methionine + 0.286451 L-Arginine + 0.233442 L-Asparagine + 0.233442 L-Aspartate + 52.4155 ATP + 0.00504062 Calcium + 0.00504062 Chloride + 0.000557809 Coenzyme A + 9.68419e-05 Co2+ + 0.129292 CTP + 0.000686609 Cu2+ + 0.0886878 L-Cysteine + 0.0253397 DATP + 0.0261638 DCTP + 0.0261638 DGTP + 0.0253397 DTTP + 0.000215957 Flavin adenine dinucleotide oxidized + 0.00650293 Fe2+ + 0.00756142 Fe3+ + 0.254849 L-Glutamine + 0.254849 L-Glutamate + 0.59329 Glycine + 0.208303 GTP + 47.0666 H2O + 0.0917461 L-Histidine + 0.281354 L-Isoleucine + 0.189029 Potassium + 0.436303 L-Leucine + 0.332324 L-Lysine + 0.148832 L-Methionine + 0.00840103 Magnesium + 0.000215957 5,10-Methylenetetrahydrofolate + 0.000669178 Mn2+ + 9.68419e-05 Menaquinol 8 + 0.00177318 Nicotinamide adenine dinucleotide + 0.000432883 Nicotinamide adenine dinucleotide phosphate + 0.179414 L-Phenylalanine + 0.214074 L-Proline + 0.000215957 Pyridoxal 5'-phosphate + 0.000215957 Riboflavin + 0.208977 L-Serine + 0.004201 Sulfate + 0.000215957 5,6,7,8-Tetrahydrofolate + 0.000215957 Thiamine diphosphate + 0.245675 L-Threonine + 0.0550478 L-Tryptophan + 0.133541 L-Tyrosine + 0.0968419 Undecaprenyl-diphospho-N-acetylmuramoyl-(N-acetylglucosamine)-L-ala-D-glu-meso-2,6-diaminopimeloyl-D-ala-D-ala + 0.139553 UTP + 0.409798 L-Valine + 0.000330231 Zinc => 52.2462 ADP + 52.2462 H+ + 52.242 Phosphate + 0.749462 Diphosphate